Gut microbiome atlas model msp_0165: Primary bile acid biosynthesis
Organism: unclassified Lachnospiraceae (metagenomic species pangenome msp_0165)
8 reactions.
The model file names no subsystems; reactions are grouped by the subsystem or pathway that their identifiers have in BiGG, VMH, KEGG or MetaCyc, so a group may be only a fragment of its pathway.

1. Taurocholate amidohydrolase, EC 3.5.1.24
   H2O + Taurocholate <-> Taurine + Cholate  (cytosol)

2. chenodeoxycholoyltaurine amidohydrolase, EC 3.5.1.24, 3.5.1.74
   H2O + Taurochenodeoxycholate <-> Taurine + Chenodiol  (cytosol)

3. Glycochenodeoxycholate amidohydrolase, EC 3.5.1.24
   H2O + Glycochenodeoxycholate <-> Glycine + Chenodiol  (cytosol)

4. Glycocholate amidohydrolase, EC 3.5.1.24
   H2O + Glycocholate <-> Glycine + Cholate  (cytosol)

5. 3alpha,7alpha-Dihydroxy-5beta-cholestane:NAD+ oxidoreductase, EC 1.1.1.50, 1.1.1.53
   NADH + H+ + 7alpha-Hydroxy-5beta-cholestan-3-one -> NAD + 5beta-Cholestane-3alpha,7alpha-diol  (cytosol)

6. 3alpha,7alpha-Dihydroxy-5beta-cholestane:NADP+ oxidoreductase, EC 1.1.1.50, 1.1.1.53
   NADPH + H+ + 7alpha-Hydroxy-5beta-cholestan-3-one -> NADP + 5beta-Cholestane-3alpha,7alpha-diol  (cytosol)

7. 3alpha,7alpha,12alpha-Trihydroxy-5beta-cholestane:NAD+, EC 1.1.1.50, 1.1.1.53
   NADH + H+ + 7alpha,12alpha-Dihydroxy-5beta-cholestan-3-one -> NAD + 3alpha,7alpha,12alpha-Trihydroxycoprostane  (cytosol)

8. 3alpha,7alpha,12alpha-Trihydroxy-5beta-cholestane:NADP+, EC 1.1.1.50, 1.1.1.53
   NADPH + H+ + 7alpha,12alpha-Dihydroxy-5beta-cholestan-3-one -> NADP + 3alpha,7alpha,12alpha-Trihydroxycoprostane  (cytosol)